A KEGG organism pathway
Organism: Pseudomonas trivialis (Prokaryotes > Bacteria > other Gammaproteobacteria > Pseudomonas)
The steps and any description are KEGG's general ones. This genome's genes are matched to them by orthology.

## Reaction sequence 1
1) Pimeloyl-[acyl-carrier protein] => 8-Amino-7-oxononanoate. Pimeloyl-[acyl-carrier protein] + L-Alanine <=> 8-Amino-7-oxononanoate + Acyl-carrier protein + CO2 (R10124, EC 2.3.1.47). Catalysed by 8-amino-7-oxononanoate synthase: AA957_16935.
2) New starting compound: Pimeloyl-CoA => 8-Amino-7-oxononanoate. Pimeloyl-CoA + L-Alanine <=> 8-Amino-7-oxononanoate + CoA + CO2 (R03210, EC 2.3.1.47). Catalysed by 8-amino-7-oxononanoate synthase: AA957_16935.
3) 8-Amino-7-oxononanoate => 7,8-Diaminononanoate. S-Adenosyl-L-methionine + 8-Amino-7-oxononanoate <=> S-Adenosyl-4-methylthio-2-oxobutanoate + 7,8-Diaminononanoate (R03231, EC 2.6.1.62). Catalysed by adenosylmethionine---8-amino-7-oxononanoate aminotransferase: AA957_16415.
4) 7,8-Diaminononanoate => Dethiobiotin. ATP + 7,8-Diaminononanoate + CO2 <=> ADP + Orthophosphate + Dethiobiotin (R03182, EC 6.3.3.3). Catalysed by dethiobiotin synthetase: AA957_16950.
5) Dethiobiotin => Biotin. Dethiobiotin + Sulfur donor + 2 S-Adenosyl-L-methionine + 2 e- + 2 H+ <=> Biotin + 2 L-Methionine + 2 5'-Deoxyadenosine (R01078, EC 2.8.1.6). Catalysed by biotin synthase: AA957_16930.

## Reaction sequence 2 (genes listed for only part of it)
1) Malonyl-[acyl-carrier protein] => Malonyl-[acp] methyl ester. S-Adenosyl-L-methionine + Malonyl-[acyl-carrier protein] <=> S-Adenosyl-L-homocysteine + Malonyl-[acp] methyl ester (R09543, EC 2.1.1.197). Catalysed by malonyl-CoA O-methyltransferase: AA957_16945.
2) Malonyl-[acp] methyl ester => 3-Ketoglutaryl-[acp] methyl ester. Malonyl-[acp] methyl ester + Malonyl-[acyl-carrier protein] <=> 3-Ketoglutaryl-[acp] methyl ester + CO2 + Acyl-carrier protein (R10115, EC 2.3.1.179, 2.3.1.41). Catalysed by 3-oxoacyl-[acyl-carrier-protein] synthase I: AA957_05045, AA957_11960; 3-oxoacyl-[acyl-carrier-protein] synthase II: AA957_00145, AA957_11975, AA957_21340.
3) 3-Ketoglutaryl-[acp] methyl ester => 3-Hydroxyglutaryl-[acp] methyl ester. 3-Ketoglutaryl-[acp] methyl ester + NADPH + H+ <=> 3-Hydroxyglutaryl-[acp] methyl ester + NADP+ (R10116, EC 1.1.1.100). Catalysed by 3-oxoacyl-[acyl-carrier protein] reductase: AA957_04395, AA957_13200, fabG (AA957_11970), AA957_08605, AA957_08610, fabG (AA957_10810), fabG (AA957_27470), fabG (AA957_21330), AA957_21605, AA957_24865.
4) 3-Hydroxyglutaryl-[acp] methyl ester => Enoylglutaryl-[acp] methyl ester. 3-Hydroxyglutaryl-[acp] methyl ester <=> Enoylglutaryl-[acp] methyl ester + H2O (R10117, EC 4.2.1.59). Catalysed by 3-hydroxyacyl-[acyl-carrier-protein] dehydratase: AA957_07700.
5) Enoylglutaryl-[acp] methyl ester => Glutaryl-[acp] methyl ester. Reaction R10118. No gene is listed for this step.
6) Glutaryl-[acp] methyl ester => 3-Ketopimeloyl-[acp] methyl ester. Glutaryl-[acp] methyl ester + Malonyl-[acyl-carrier protein] <=> 3-Ketopimeloyl-[acp] methyl ester + CO2 + Acyl-carrier protein (R10119, EC 2.3.1.179, 2.3.1.41). Catalysed by 3-oxoacyl-[acyl-carrier-protein] synthase I: AA957_05045, AA957_11960; 3-oxoacyl-[acyl-carrier-protein] synthase II: AA957_00145, AA957_11975, AA957_21340.
7) 3-Ketopimeloyl-[acp] methyl ester => 3-Hydroxypimeloyl-[acp] methyl ester. 3-Ketopimeloyl-[acp] methyl ester + NADPH + H+ <=> 3-Hydroxypimeloyl-[acp] methyl ester + NADP+ (R10120, EC 1.1.1.100). Catalysed by 3-oxoacyl-[acyl-carrier protein] reductase: AA957_04395, AA957_13200, fabG, AA957_08605, AA957_08610, AA957_21605, AA957_24865.
8) 3-Hydroxypimeloyl-[acp] methyl ester => Enoylpimeloyl-[acp] methyl ester. 3-Hydroxypimeloyl-[acp] methyl ester <=> Enoylpimeloyl-[acp] methyl ester + H2O (R10121, EC 4.2.1.59). Catalysed by 3-hydroxyacyl-[acyl-carrier-protein] dehydratase: AA957_07700.
9) Enoylpimeloyl-[acp] methyl ester => Pimeloyl-[acyl-carrier protein] methyl ester. Reaction R10122. No gene is listed for this step.
10) Pimeloyl-[acyl-carrier protein] methyl ester => Pimeloyl-[acyl-carrier protein]. Pimeloyl-[acyl-carrier protein] methyl ester + H2O <=> Pimeloyl-[acyl-carrier protein] + Methanol (R09725, EC 3.1.1.85). Catalysed by pimeloyl-[acyl-carrier protein] methyl ester esterase: AA957_16940.

## Further reactions
* 8-Amino-7-(carboxyamino)nonanoate => Dethiobiotin. 8-Amino-7-(carboxyamino)nonanoate + ATP <=> Dethiobiotin + ADP + Orthophosphate (R12934, EC 6.3.3.3). Catalysed by dethiobiotin synthetase: AA957_16950.
* Biotin => Biotinyl-5'-AMP. ATP + Biotin <=> Diphosphate + Biotinyl-5'-AMP (R01074, EC 6.3.4.15). Catalysed by BirA family transcriptional regulator, biotin operon repressor / biotin---[acetyl-CoA-carboxylase] ligase: AA957_17340.
* Biotinyl-5'-AMP => Holo-[carboxylase]. Biotinyl-5'-AMP + Apo-[carboxylase] <=> AMP + Holo-[carboxylase] (R05145, EC 6.3.4.15). Catalysed by BirA family transcriptional regulator, biotin operon repressor / biotin---[acetyl-CoA-carboxylase] ligase: AA957_17340.

This pathway is Biotin metabolism - Pseudomonas trivialis.
KEGG pathway ptv00780
Class: Metabolism > Metabolism of cofactors and vitamins

## Modules complete in this genome
* Biotin biosynthesis, pimeloyl-ACP/CoA => biotin (M00123)
